7,8-dihydroneopterin triphosphate biosynthesis in Rhizobium etli CFN 42

Class: Cofactor biosynthesis. Proteins placed by automatic annotation (unreviewed entries).

Sub-pathway: 7,8-dihydroneopterin triphosphate from GTP
Step 1 of 1: GTP cyclohydrolase I (EC 3.5.4.16). Genes: folE (RHE_CH02201, Q2K854)
  GTP + H2O = 7,8-dihydroneopterin 3'-triphosphate + formate + H(+) [RHEA:17473]
